MapMan bin: Vesicle trafficking > post-Golgi trafficking > vesicle tethering > TRAPP-III-complex-specific components > component TRAPPC8/TRS85
Species: Hordeum vulgare
Database: MapMan bin assignment (PLAZA 5.0)
Identifier: 22.3.4.7.1
Parent bin: Vesicle trafficking > post-Golgi trafficking > vesicle tethering > TRAPP-III-complex-specific components

Genes assigned to this bin (1):
- Horvu_MOREX_5H01G607300
